A KEGG organism pathway
Organism: Exiguobacterium aurantiacum (Prokaryotes > Bacteria > Bacilli > Exiguobacterium)
The steps and any description are KEGG's general ones. This genome's genes are matched to them by orthology.

[Genes]
mutS (NMQ00_08700): DNA mismatch repair protein MutS [K03555]
NMQ00_11235: endonuclease MutS2 [K07456]
NMQ00_15070: endonuclease MutS2 [K07456]
mutL (NMQ00_08695): DNA mismatch repair endonuclease MutL [K03572]
pcrA (NMQ00_13085): DNA helicase PcrA [K03657; EC 5.6.2.4]
xseA (NMQ00_06565): exodeoxyribonuclease VII large subunit [K03601; EC 3.1.11.6]
xseB (NMQ00_06570): exodeoxyribonuclease VII small subunit [K03602; EC 3.1.11.6]
recJ (NMQ00_10610): single-stranded-DNA-specific exonuclease RecJ [K07462; EC 3.1.-.-]
ssb (NMQ00_15715): single-stranded DNA-binding protein [K03111]
NMQ00_05795: DNA polymerase III subunit alpha [K02337; EC 2.7.7.7]
NMQ00_09315: PolC-type DNA polymerase III [K03763; EC 2.7.7.7]
dnaN (NMQ00_00010): DNA polymerase III subunit beta [K02338; EC 2.7.7.7]
dnaX (NMQ00_00140): DNA polymerase III subunit gamma/tau [K02343; EC 2.7.7.7]
holA (NMQ00_06020): DNA polymerase III subunit delta [K02340; EC 2.7.7.7]
NMQ00_00265: DNA polymerase III subunit delta' [K02341; EC 2.7.7.7]
NMQ00_07400: 3'-5' exonuclease [K02342; EC 2.7.7.7]
ligA (NMQ00_13080): NAD-dependent DNA ligase LigA [K01972; EC 6.5.1.2]

This pathway is Mismatch repair - Exiguobacterium aurantiacum.
KEGG pathway eaur03430
Class: Genetic Information Processing > Replication and repair
